Phosphatidylcholine biosynthesis in Burhinus bistriatus

Class: Phospholipid metabolism. Proteins placed by automatic annotation (unreviewed entries).

Sub-pathway: phosphatidylcholine from phosphocholine
Step 1 of 2: choline-phosphate cytidylyltransferase (EC 2.7.7.15). Genes: Pcyt1a (BURBIS_R04847, A0A7K4SMM4), Pcyt1b (BURBIS_R08741, A0A7K4T0T7)
  phosphocholine + CTP + H(+) = CDP-choline + diphosphate [RHEA:18997]

Not placed at a step:
Member. Genes: Pemt (BURBIS_R03775, A0A7K4SLK7)
  1,2-di-(9Z,12Z-octadecadienoyl)-sn-glycero-3-phospho-N,N-dimethylethanolamine + S-adenosyl-L-methionine = 1,2-di-(9Z,12Z-octadecadienoyl)-sn-glycero-3-phosphocholine + S-adenosyl-L-homocysteine + H(+) [RHEA:70747]
  1,2-di-(9Z,12Z,15Z-octadecatrienoyl)-sn-glycero-3-phospho-N-methylethanolamine + S-adenosyl-L-methionine = 1,2-di-(9Z,12Z,15Z-octadecatrienoyl)-sn-glycero-3-phospho-N,N-dimethylethanolamine + S-adenosyl-L-homocysteine + H(+) [RHEA:70755]
  1,2-di-(9Z-octadecenoyl)-sn-glycero-3-phospho-N,N-dimethylethanolamine + S-adenosyl-L-methionine = 1,2-di-(9Z-octadecenoyl)-sn-glycero-3-phosphocholine + S-adenosyl-L-homocysteine + H(+) [RHEA:70623]
  1-hexadecanoyl-2-(4Z,7Z,10Z,13Z,16Z,19Z-docosahexaenoyl)-sn-glycero-3-phospho-N-methylethanolamine + S-adenosyl-L-methionine = 1-hexadecanoyl-2-(4Z,7Z,10Z,13Z,16Z,19Z-docosahexaenoyl)-sn-glycero-3-phospho-N,N-dimethylethanolamine + S-adenosyl-L-homocysteine + H(+) [RHEA:70767]
  1,2-di-(9Z,12Z-octadecadienoyl)-sn-glycero-3-phosphoethanolamine + S-adenosyl-L-methionine = 1,2-di-(9Z,12Z-octadecadienoyl)-sn-glycero-3-phospho-N-methylethanolamine + S-adenosyl-L-homocysteine + H(+) [RHEA:70739]
  1-hexadecanoyl-2-(4Z,7Z,10Z,13Z,16Z,19Z-docosahexaenoyl)-sn-glycero-3-phospho-N,N-dimethylethanolamine + S-adenosyl-L-methionine = 1-hexadecanoyl-2-(4Z,7Z,10Z,13Z,16Z,19Z-docosahexaenoyl)-sn-glycero-3-phosphocholine + S-adenosyl-L-homocysteine + H(+) [RHEA:70771]
  1-hexadecanoyl-2-(4Z,7Z,10Z,13Z,16Z,19Z-docosahexaenoyl)-sn-glycero-3-phosphoethanolamine + S-adenosyl-L-methionine = 1-hexadecanoyl-2-(4Z,7Z,10Z,13Z,16Z,19Z-docosahexaenoyl)-sn-glycero-3-phospho-N-methylethanolamine + S-adenosyl-L-homocysteine + H(+) [RHEA:70763]
  1,2-di-(9Z,12Z,15Z-octadecatrienoyl)-sn-glycero-3-phospho-N,N-dimethylethanolamine + S-adenosyl-L-methionine = 1,2-di-(9Z,12Z,15Z-octadecatrienoyl)-sn-glycero-3-phosphocholine + S-adenosyl-L-homocysteine + H(+) [RHEA:70759]
  1,2-di-(9Z-octadecenoyl)-sn-glycero-3-phosphoethanolamine + S-adenosyl-L-methionine = 1,2-di-(9Z-octadecenoyl)-sn-glycero-3-phospho-N-methylethanolamine + S-adenosyl-L-homocysteine + H(+) [RHEA:70619]
  1,2-di-(9Z,12Z,15Z-octadecatrienoyl)-sn-glycero-3-phosphoethanolamine + S-adenosyl-L-methionine = 1,2-di-(9Z,12Z,15Z-octadecatrienoyl)-sn-glycero-3-phospho-N-methylethanolamine + S-adenosyl-L-homocysteine + H(+) [RHEA:70751]
  1,2-di-(9Z-octadecenoyl)-sn-glycero-3-phospho-N-methylethanolamine + S-adenosyl-L-methionine = 1,2-di-(9Z-octadecenoyl)-sn-glycero-3-phospho-N,N-dimethylethanolamine + S-adenosyl-L-homocysteine + H(+) [RHEA:46112]
  1,2-di-(9Z,12Z-octadecadienoyl)-sn-glycero-3-phospho-N-methylethanolamine + S-adenosyl-L-methionine = 1,2-di-(9Z,12Z-octadecadienoyl)-sn-glycero-3-phospho-N,N-dimethylethanolamine + S-adenosyl-L-homocysteine + H(+) [RHEA:70743]
